MapMan bin: Cell cycle organisation > germline development > embryogenesis > regulatory factor (GEX1)
Species: Actinidia chinensis
Database: MapMan bin assignment (PLAZA 5.0)
Identifier: 13.7.4.1
Parent bin: Cell cycle organisation > germline development > embryogenesis

Genes assigned to this bin (1):
- Actinidia17186
